Organism: Crenobacter caeni. Proteins placed by automatic annotation (unreviewed entries).

Member: glycine hydroxymethyltransferase (EC 2.1.2.1). Genes: glyA (GZH52_10265, A0A6B2KSY6)
  (6R)-5,10-methylene-5,6,7,8-tetrahydrofolate + glycine + H2O = (6S)-5,6,7,8-tetrahydrofolate + L-serine [RHEA:15481]
Member: methylenetetrahydrofolate reductase (NADH) (EC 1.5.1.54); methylenetetrahydrofolate reductase [NAD(P)H] (EC 1.5.1.20). Genes: metF (GZH52_04255, A0A6B2KPW2)
  (6S)-5-methyl-5,6,7,8-tetrahydrofolate + NAD(+) = (6R)-5,10-methylene-5,6,7,8-tetrahydrofolate + NADH + H(+) [RHEA:19821]
Member: formate--tetrahydrofolate ligase (EC 6.3.4.3). Genes: fhs (GZH52_14430, A0A6B2KV03)
  (6S)-5,6,7,8-tetrahydrofolate + formate + ATP = (6R)-10-formyltetrahydrofolate + ADP + phosphate [RHEA:20221]
Member: methylenetetrahydrofolate dehydrogenase (NADP(+)) (EC 1.5.1.5); methenyltetrahydrofolate cyclohydrolase (EC 3.5.4.9). Genes: folD (GZH52_13545, A0A6B2KUI5)
  (6R)-5,10-methylene-5,6,7,8-tetrahydrofolate + NADP(+) = (6R)-5,10-methenyltetrahydrofolate + NADPH [RHEA:22812]
  (6R)-5,10-methenyltetrahydrofolate + H2O = (6R)-10-formyltetrahydrofolate + H(+) [RHEA:23700]

Pathway: tetrahydrofolate interconversion (one-carbon metabolism) in Crenobacter caeni.
